NAD(+) biosynthesis in Microchloropsis gaditana

Class: Cofactor biosynthesis. Proteins placed by automatic annotation (unreviewed entries).

Other members. Genes: NGATSA_3034200 (I2CPY1), NGATSA_3043000 (I2CS14)
